Vitamin B6 metabolism - Clostridium autoethanogenum
KEGG pathway cah00750
Organism: Clostridium autoethanogenum (Prokaryotes > Bacteria > Clostridia > Clostridium)
Projected from a reference pathway through KEGG orthologs, so not all of it need apply to this organism.
Class: Metabolism > Metabolism of cofactors and vitamins

Reactions
  Pyridoxine phosphate => Pyridoxal phosphate. Pyridoxine phosphate + Oxygen <=> Hydrogen peroxide + Pyridoxal phosphate (R00278, EC 1.4.3.5). Catalysed by pyridoxamine 5'-phosphate oxidase: CAETHG_1154.
  D-Ribose 5-phosphate + D-Glyceraldehyde 3-phosphate + L-Glutamine => Pyridoxal phosphate. D-Ribose 5-phosphate + D-Glyceraldehyde 3-phosphate + L-Glutamine <=> Pyridoxal phosphate + L-Glutamate + 3 H2O + Orthophosphate (R10089, EC 4.3.3.6). Catalysed by pyridoxal 5'-phosphate synthase pdxS subunit: pdxS (CAETHG_1804); pyridoxal 5'-phosphate synthase pdxT subunit: pdxT (CAETHG_1805).
  O-Phospho-4-hydroxy-L-threonine => 4-Hydroxy-L-threonine. O-Phospho-4-hydroxy-L-threonine + H2O <=> 4-Hydroxy-L-threonine + Orthophosphate (R05086, EC 4.2.3.1). Catalysed by threonine synthase: CAETHG_1882, thrC (CAETHG_1217).
  Pyridoxine <=> Pyridoxal. Pyridoxine + Oxygen <=> Pyridoxal + Hydrogen peroxide (R01711, EC 1.4.3.5). Catalysed by pyridoxamine 5'-phosphate oxidase: CAETHG_1154.
  Pyridoxamine phosphate => Pyridoxal phosphate. Pyridoxamine phosphate + H2O + Oxygen <=> Pyridoxal phosphate + Ammonia + Hydrogen peroxide (R00277, EC 1.4.3.5). Catalysed by pyridoxamine 5'-phosphate oxidase: CAETHG_1154.
  Pyridoxamine <=> Pyridoxal. Pyridoxamine + H2O + Oxygen <=> Pyridoxal + Ammonia + Hydrogen peroxide (R01710, EC 1.4.3.5). Catalysed by pyridoxamine 5'-phosphate oxidase: CAETHG_1154.

Modules complete in this genome
  Pyridoxal phosphate biosynthesis, R5P + glyceraldehyde-3P + glutamine => pyridoxal-P (M00916)
